Tricarboxylic acid cycle in Candidatus Sodalis pierantonii str. SOPE

Class: Carbohydrate metabolism. Proteins placed by automatic annotation (unreviewed entries).

Sub-pathway: succinate from succinyl-CoA (ligase route)
Step 1 of 1: succinate--CoA ligase (ADP-forming) (EC 6.2.1.5); succinate--CoA ligase (GDP-forming) (EC 6.2.1.4). Genes: sucC (SOPEG_0693, W0HL23), sucD (SOPEG_0694, W0HM72)
  succinate + ATP + CoA = succinyl-CoA + ADP + phosphate [RHEA:17661]
  GTP + succinate + CoA = succinyl-CoA + GDP + phosphate [RHEA:22120]

Sub-pathway: fumarate from succinate (eukaryal route)
Step 1 of 1: succinate dehydrogenase (EC 1.3.5.1). Genes: sdhA (SOPEG_0689, W0HM68)
  a quinone + succinate = fumarate + a quinol [RHEA:40523]

Sub-pathway: (S)-malate from fumarate
Step 1 of 1: fumarate hydratase (EC 4.2.1.2). Genes: fumC (SOPEG_2341, W0HJU5)
  (S)-malate = fumarate + H2O [RHEA:12460]

Sub-pathway: oxaloacetate from (S)-malate (quinone route)
Step 1 of 1: malate dehydrogenase (quinone) (EC 1.1.5.4). Genes: mqo (SOPEG_3085, W0HR01)
  (S)-malate + a quinone = a quinol + oxaloacetate [RHEA:46012]

Sub-pathway: isocitrate from oxaloacetate
Step 1 of 2: citrate synthase (unknown stereospecificity) (EC 2.3.3.16); citrate (Si)-synthase (EC 2.3.3.1). Genes: gltA (SOPEG_0686, W0HLY0)
  oxaloacetate + acetyl-CoA + H2O = citrate + CoA + H(+) [RHEA:16845]

Not placed at a step:
Other members. Genes: sdhD (SOPEG_0688, W0HL18)
